MapMan bin: Redox homeostasis > tocopherol biosynthesis > gamma-tocopherol methyltransferase (VTE4/TMT)
Species: Zea mays
Database: MapMan bin assignment (MapMan store resource 537)
Identifier: 10.6.6
Parent bin: Redox homeostasis > tocopherol biosynthesis

Genes assigned to this bin (1):
- LOC732837 (vitamin E synthesis4)
